A KEGG organism pathway
Organism: Limnospira fusiformis (Prokaryotes > Bacteria > Cyanobacteriota > Limnospira)
Derived from the reference map by orthology, which does not show that the pathway is active here.

[Genes]
* HFV01_21170: RNA-binding protein hfq [K03666]
* trpE (HFV01_15360): anthranilate synthase component I [K01657; EC 4.1.3.27]
* HFV01_20915: aminodeoxychorismate/anthranilate synthase component II [K01658; EC 4.1.3.27]
* HFV01_01765: glycosyltransferase family 1 protein [K18101; EC 2.4.1.-]
* HFV01_19300: extracellular solute-binding protein [K02055]
* HFV01_19675: tandem-95 repeat protein [K20276]
* HFV01_23895: tandem-95 repeat protein [K20276]
* HFV01_07235: long-chain fatty acid--CoA ligase [K01897; EC 6.2.1.3]
* HFV01_06860: Crp/Fnr family transcriptional regulator [K10914]
* HFV01_15175: Crp/Fnr family transcriptional regulator [K10914]
* HFV01_18565: cyclic nucleotide-binding domain-containing protein [K10914]
* HFV01_19330: Crp/Fnr family transcriptional regulator [K10914]
* HFV01_30150: cyclic nucleotide-binding domain-containing protein [K10914]
* ribD (HFV01_22350): bifunctional diaminohydroxyphosphoribosylaminopyrimidine deaminase/5-amino-6-(5-phosphoribosylamino)uracil reductase RibD [K11752; EC 3.5.4.26, 1.1.1.193]
* HFV01_02560: peptide ABC transporter substrate-binding protein [K02035]
* HFV01_11075: peptide ABC transporter substrate-binding protein [K02035]
* HFV01_15740: ABC transporter substrate-binding protein [K02035]
* HFV01_19160: ABC transporter permease [K02033]
* HFV01_20015: ABC transporter permease [K02033]
* HFV01_29295: ABC transporter permease [K02033]
* HFV01_06520: ABC transporter permease [K02034]
* HFV01_09695: ABC transporter permease [K02034]
* HFV01_29305: ABC transporter permease [K02034]
* HFV01_10175: ABC transporter ATP-binding protein [K02031, K02032]
* HFV01_16865: ABC transporter ATP-binding protein [K02031, K02032]
* HFV01_23820: ABC transporter ATP-binding protein [K02031]
* HFV01_23825: ATP-binding cassette domain-containing protein [K02032]
* yidC (HFV01_25965): membrane protein insertase YidC [K03217]
* HFV01_16105: S8 family serine peptidase [K14645; EC 3.4.21.-]
* secE (HFV01_29235): preprotein translocase subunit SecE [K03073]
* secG (HFV01_23430): preprotein translocase subunit SecG [K03075]
* secY (HFV01_22485): preprotein translocase subunit SecY [K03076]
* secA (HFV01_06980): preprotein translocase subunit SecA [K03070; EC 7.4.2.8]
* ftsY (HFV01_12525): signal recognition particle-docking protein FtsY [K03110]
* ffh (HFV01_20580): signal recognition particle protein [K03106; EC 3.6.5.4]

[Compounds on the reference map, across all species]
Oxygen; Orthophosphate; Sulfate; Succinate semialdehyde; 4-Aminobutanoate; L-Noradrenaline; L-Adrenaline; L-Fucose; N-Butyryl-L-homoserine lactone; N-(3-Oxooctanoyl)homoserine lactone; N-Heptanoylhomoserine lactone; N-(3-Hydroxy-7-cis-tetradecenoyl)homoserine lactone; 2-Heptyl-3-hydroxy-quinolone; AI-2; 3',5'-Cyclic diGMP; CAI-1; N-Acyl-L-homoserine lactone; cis-11-Methyl-2-dodecenoic acid; 2-Heptyl-4(1H)-quinolone; N-(4-Coumaroyl)-L-homoserine lactone; (4S)-4-Hydroxy-5-phosphooxypentane-2,3-dione; N-(3-Hydroxybutanoyl)-L-homoserine lactone; N-Hexanoyl-L-homoserine lactone; N-(3-Oxohexanoyl)-L-homoserine lactone; N-Octanoyl-L-homoserine lactone; N-3-Hydroxyoctanoyl-L-homoserine lactone; N-3-Oxo-dodecanoyl-L-homoserine lactone; cis-2-Dodecenoic acid; AIP-1; CSP; CSP; Blp; SHP2; SHP3; cCF10; iCF10; cAD1; iAD1; ComX pheromone; PhrA pentapeptide; PhrC pentapeptide; PhrE pentapeptide; PhrF pentapeptide; PhrG pentapeptide; PhrH pentapeptide; PhrK pentapeptide; NprX peptide; PapR peptide; AIP-2; AIP-3; AIP-4; AgrD peptide; AgrD1 peptide; GBAP; R-THMF

The pathway described above: Quorum sensing - Limnospira fusiformis
KEGG pathway lfs02024
Class: Cellular Processes > Cellular community - prokaryotes

Quorum sensing (QS) is a regulatory system that allows bacteria to share information about cell density and adjust gene expression accordingly. All QS bacteria produce and release chemical signal molecules called autoinducers (AIs) that increase in concentration as a function of cell density. The most commonly studied AIs belong to one of the following three categories: acylated homoserine lactones, also referred to as AI-1, used by Gram-negative bacteria; peptide signals, used by Gram-positive bacteria; and AI-2, used by both Gram-negative and Gram-positive bacteria. QS can be divided into at least 4 steps: production of AIs by the bacterial cell; release of AIs, either actively or passively, into the surrounding environment; recognition of AIs by specific receptors; and leading to changes in gene regulation once they exceed a threshold concentration. The processes controlled by QS include virulence, competence, conjugation, antibiotic production, motility, sporulation, and biofilm formation.
